Organism: Zea mays
Source: MapMan bin assignment (MapMan store resource 537)

Genes assigned to this bin (1):
- LOC100275005 (uncharacterized LOC100275005)

MapMan bin: Photosynthesis > photophosphorylation > photosystem I > assembly and maintenance > assembly factor (Y3IP1)
Identifier: 1.1.4.3.6
Parent bin: Photosynthesis > photophosphorylation > photosystem I > assembly and maintenance
